Glycolysis in Owenia fusiformis

Class: Carbohydrate degradation. Proteins placed by automatic annotation (unreviewed entries).

Sub-pathway: D-glyceraldehyde 3-phosphate and glycerone phosphate from D-glucose
Step 1 of 4: hexokinase (EC 2.7.1.1); glucokinase (EC 2.7.1.2). Genes: OFUS_LOCUS21177 (A0A8J1TXZ0), OFUS_LOCUS21500 (A0A8J1U030)
  D-glucose + ATP = D-glucose 6-phosphate + ADP + H(+) [RHEA:17825]
  a D-hexose + ATP = a D-hexose 6-phosphate + ADP + H(+) [RHEA:22740]
  D-fructose + ATP = D-fructose 6-phosphate + ADP + H(+) [RHEA:16125]
Step 1 of 4: hexokinase (EC 2.7.1.1); glucokinase (EC 2.7.1.2); mannokinase (EC 2.7.1.7). Genes: OFUS_LOCUS9263 (A0A8J1XFX7)
  D-glucose + ATP = D-glucose 6-phosphate + ADP + H(+) [RHEA:17825]
  a D-hexose + ATP = a D-hexose 6-phosphate + ADP + H(+) [RHEA:22740]
  D-fructose + ATP = D-fructose 6-phosphate + ADP + H(+) [RHEA:16125]
  D-mannose + ATP = D-mannose 6-phosphate + ADP + H(+) [RHEA:11028]

Sub-pathway: D-glyceraldehyde 3-phosphate from glycerone phosphate
Step 1 of 1: triose-phosphate isomerase (EC 5.3.1.1). Genes: OFUS_LOCUS3332 (A0A8J1TTV8)
  D-glyceraldehyde 3-phosphate = dihydroxyacetone phosphate [RHEA:18585]

Sub-pathway: pyruvate from D-glyceraldehyde 3-phosphate
Step 1 of 5: glyceraldehyde-3-phosphate dehydrogenase (phosphorylating) (EC 1.2.1.12); glyceraldehyde-3-phosphate dehydrogenase (NAD(P)(+)) (phosphorylating) (EC 1.2.1.59). Genes: OFUS_LOCUS510 (A0A8J1Y9K4)
  D-glyceraldehyde 3-phosphate + phosphate + NAD(+) = (2R)-3-phospho-glyceroyl phosphate + NADH + H(+) [RHEA:10300]
Step 2 of 5: phosphoglycerate kinase (EC 2.7.2.3). Genes: OFUS_LOCUS4560 (A0A8J1THE5)
  (2R)-3-phosphoglycerate + ATP = (2R)-3-phospho-glyceroyl phosphate + ADP [RHEA:14801]
Step 4 of 5: phosphopyruvate hydratase (EC 4.2.1.11). Genes: OFUS_LOCUS11006 (A0A8J1XFL6)
  (2R)-2-phosphoglycerate = phosphoenolpyruvate + H2O [RHEA:10164]

Not placed at a step:
Other members. Genes: OFUS_LOCUS1315 (A0A8J1U9X6)
